Pathway: Bacterial secretion system - Neoasaia chiangmaiensis
KEGG pathway nch03070
Organism: Neoasaia chiangmaiensis (Prokaryotes > Bacteria > Alphaproteobacteria > Neoasaia)
Genes are placed on KEGG's reference pathway by orthology. The organism may not use every step.
Class: Environmental Information Processing > Membrane transport

Genes
* A0U93_00560: hypothetical protein [K12340]
* A0U93_02260: secretion protein [K12340]
* A0U93_11525: hypothetical protein [K12340]
* A0U93_12040: transporter [K12340]
* A0U93_05570: multidrug ABC transporter [K11003]
* A0U93_05575: ABC transporter ATP-binding protein [K11004]
* A0U93_01745: general secretion pathway protein GspF [K02455]
* A0U93_01760: type II secretion system protein GspG [K02456]
* A0U93_01740: pseudopilin H [K02457]
* A0U93_01735: pseudopilin I [K02458]
* A0U93_01730: hypothetical protein [K02459]
* A0U93_01705: hypothetical protein [K02460]
* A0U93_01725: hypothetical protein [K02461]
* A0U93_01720: hypothetical protein [K02462]
* A0U93_01750: type II secretion system protein GspE [K02454; EC 7.4.2.8]
* A0U93_02165: preprotein translocase subunit SecD [K03072]
* A0U93_02160: preprotein translocase subunit SecF [K03074]
* A0U93_11235: preprotein translocase subunit SecE [K03073]
* A0U93_04685: preprotein translocase subunit SecG [K03075]
* A0U93_06190: preprotein translocase subunit SecY [K03076]
* A0U93_10755: preprotein translocase subunit YajC [K03210]
* A0U93_10895: membrane protein insertase YidC [K03217]
* A0U93_04990: preprotein translocase subunit SecA [K03070; EC 7.4.2.8]
* A0U93_12550: signal recognition particle-docking protein FtsY [K03110]
* A0U93_03470: protein-export chaperone SecB [K03071]
* A0U93_07650: hypothetical protein [K03071]
* A0U93_05695: signal recognition particle protein [K03106; EC 3.6.5.4]
* A0U93_07965: preprotein translocase subunit TatA [K03116]
* A0U93_01660: preprotein translocase subunit TatC [K03118]
* A0U93_00845: hypothetical protein [K11904]
* A0U93_00840: hypothetical protein [K11903]
* A0U93_00865: hypothetical protein [K11891]
* A0U93_00860: hypothetical protein [K11892]
* A0U93_00825: ClpV1 family T6SS ATPase [K11907]
* A0U93_00850: hypothetical protein [K11913]
